MERGEMODELS (hanpo-GEM): Sphingolipid metabolism
Organism: Ogataea polymorpha
76 reactions and 10 genes.

1. IPS phospholipase C, EC 3.1.4.-
   H2O + mannosylinositol phosphorylceramide A (C24) => ceramide-1 (C24) + mannose-1D-myo-inositol 1-phosphate  (endoplasmic reticulum)
   Genes: Hanpo2_11046
   Note: Included by getModelFromHomology

2. ceramide-1 hydroxylase (24C), EC 1.-.-.-
   ceramide-1 (C24) + H+ + NADPH + oxygen => ceramide-2 (C24) + H2O + NADP(+)  (endoplasmic reticulum)
   Genes: Hanpo2_16052
   Note: Included by getModelFromHomology

3. dihydroceramidase, EC 3.5.1.-
   ceramide-2 (C24) => lignoceric acid + phytosphingosine  (endoplasmic reticulum)
   Genes: Hanpo2_16270 or Hanpo2_99603
   Note: Included by getModelFromHomology

4. dihydroceramidase, EC 3.5.1.-
   lignoceric acid + sphinganine <=> ceramide-1 (C24)  (endoplasmic reticulum)
   Genes: Hanpo2_16270 or Hanpo2_99603
   Note: Included by getModelFromHomology

5. phytoceramidase, EC 3.5.1.-
   lignoceric acid + phytosphingosine => ceramide-2 (C24)  (endoplasmic reticulum)
   Genes: Hanpo2_16270 or Hanpo2_99603
   Note: Included by getModelFromHomology

6. sphingolipid long chain base kinase (phytosphingosine), EC 2.7.1.91
   ATP + phytosphingosine => ADP + H+ + phytosphingosine 1-phosphate  (endoplasmic reticulum)
   Genes: Hanpo2_90970 or Hanpo2_90970
   Note: Included by getModelFromHomology

7. Phytosphingosine phosphate lyase, EC 4.1.2.27
   phytosphingosine 1-phosphate => 2-hydroxyhexadecanal + O-phosphoethanolamine  (endoplasmic reticulum)
   Genes: Hanpo2_95083
   Note: Included by getModelFromHomology

8. sphingoid base-phosphate phosphatase (phytosphingosine 1-phosphate), EC 3.1.3.-
   H2O + phytosphingosine 1-phosphate => phosphate + phytosphingosine  (endoplasmic reticulum)
   Genes: Hanpo2_76440 or Hanpo2_76440
   Note: Included by getModelFromHomology

9. IPS phospholipase C, EC 3.1.4.-
   H2O + mannosylinositol phosphorylceramide A (C26) => ceramide-1 (C26) + mannose-1D-myo-inositol 1-phosphate  (endoplasmic reticulum)
   Genes: Hanpo2_11046
   Note: Included by getModelFromHomology

10. ceramide-1 hydroxylase (26C), EC 1.-.-.-
   ceramide-1 (C26) + H+ + NADPH + oxygen => ceramide-2 (C26) + H2O + NADP(+)  (endoplasmic reticulum)
   Genes: Hanpo2_16052
   Note: Included by getModelFromHomology

11. dihydroceramidase, EC 3.5.1.-
   ceramide-2 (C26) => cerotic acid + phytosphingosine  (endoplasmic reticulum)
   Genes: Hanpo2_16270 or Hanpo2_99603
   Note: Included by getModelFromHomology

12. dihydroceramidase, EC 3.5.1.-
   cerotic acid + sphinganine <=> ceramide-1 (C26)  (endoplasmic reticulum)
   Genes: Hanpo2_16270 or Hanpo2_99603
   Note: Included by getModelFromHomology

13. IPS phospholipase C, EC 3.1.4.-
   H2O + mannosylinositol phosphorylceramide B' (C24) => ceramide-2' (C24) + mannose-1D-myo-inositol 1-phosphate  (endoplasmic reticulum)
   Genes: Hanpo2_11046
   Note: Included by getModelFromHomology

14. IPS phospholipase C, EC 3.1.4.-
   H2O + mannosylinositol phosphorylceramide B' (C26) => ceramide-2' (C26) + mannose-1D-myo-inositol 1-phosphate  (endoplasmic reticulum)
   Genes: Hanpo2_11046
   Note: Included by getModelFromHomology

15. IPS phospholipase C, EC 3.1.4.-
   H2O + mannosylinositol phosphorylceramide B (C24) => ceramide-2 (C24) + mannose-1D-myo-inositol 1-phosphate  (endoplasmic reticulum)
   Genes: Hanpo2_11046
   Note: Included by getModelFromHomology

16. IPS phospholipase C, EC 3.1.4.-
   H2O + mannosylinositol phosphorylceramide B (C26) => ceramide-2 (C26) + mannose-1D-myo-inositol 1-phosphate  (endoplasmic reticulum)
   Genes: Hanpo2_11046
   Note: Included by getModelFromHomology

17. IPS phospholipase C, EC 3.1.4.-
   H2O + mannosylinositol phosphorylceramide C (C24) => ceramide-3 (C24) + mannose-1D-myo-inositol 1-phosphate  (endoplasmic reticulum)
   Genes: Hanpo2_11046
   Note: Included by getModelFromHomology

18. IPS phospholipase C, EC 3.1.4.-
   H2O + mannosylinositol phosphorylceramide C (C26) => ceramide-3 (C26) + mannose-1D-myo-inositol 1-phosphate  (endoplasmic reticulum)
   Genes: Hanpo2_11046
   Note: Included by getModelFromHomology

19. IPS phospholipase C, EC 3.1.4.-
   H2O + mannosylinositol phosphorylceramide D (C24) => ceramide-4 (C24) + mannose-1D-myo-inositol 1-phosphate  (endoplasmic reticulum)
   Genes: Hanpo2_11046
   Note: Included by getModelFromHomology

20. IPS phospholipase C, EC 3.1.4.-
   H2O + mannosylinositol phosphorylceramide D (C26) => ceramide-4 (C26) + mannose-1D-myo-inositol 1-phosphate  (endoplasmic reticulum)
   Genes: Hanpo2_11046
   Note: Included by getModelFromHomology

21. IPS phospholipase C, EC 3.1.4.-
   H2O + inositol phosphomannosylinositol phosphoceramide A (C24) => ceramide-1 (C24) + mannose-(1D-myo-inositol 1-phosphate)2  (endoplasmic reticulum)
   Genes: Hanpo2_11046
   Note: Included by getModelFromHomology

22. IPS phospholipase C, EC 3.1.4.-
   H2O + inositol phosphomannosylinositol phosphoceramide A (C26) => ceramide-1 (C26) + mannose-(1D-myo-inositol 1-phosphate)2  (endoplasmic reticulum)
   Genes: Hanpo2_11046
   Note: Included by getModelFromHomology

23. IPS phospholipase C, EC 3.1.4.-
   H2O + inositol phosphomannosylinositol phosphoceramide B' (C24) => ceramide-2' (C24) + mannose-(1D-myo-inositol 1-phosphate)2  (endoplasmic reticulum)
   Genes: Hanpo2_11046
   Note: Included by getModelFromHomology

24. IPS phospholipase C, EC 3.1.4.-
   H2O + inositol phosphomannosylinositol phosphoceramide B' (C26) => ceramide-2' (C26) + mannose-(1D-myo-inositol 1-phosphate)2  (endoplasmic reticulum)
   Genes: Hanpo2_11046
   Note: Included by getModelFromHomology

25. IPS phospholipase C, EC 3.1.4.-
   H2O + inositol phosphomannosylinositol phosphoceramide B (C24) => ceramide-2 (C24) + mannose-(1D-myo-inositol 1-phosphate)2  (endoplasmic reticulum)
   Genes: Hanpo2_11046
   Note: Included by getModelFromHomology

26. IPS phospholipase C, EC 3.1.4.-
   H2O + inositol phosphomannosylinositol phosphoceramide B (C26) => ceramide-2 (C26) + mannose-(1D-myo-inositol 1-phosphate)2  (endoplasmic reticulum)
   Genes: Hanpo2_11046
   Note: Included by getModelFromHomology

27. IPS phospholipase C, EC 3.1.4.-
   H2O + inositol phosphomannosylinositol phosphoceramide C (C24) => ceramide-3 (C24) + mannose-(1D-myo-inositol 1-phosphate)2  (endoplasmic reticulum)
   Genes: Hanpo2_11046
   Note: Included by getModelFromHomology

28. IPS phospholipase C, EC 3.1.4.-
   H2O + inositol phosphomannosylinositol phosphoceramide C (C26) => ceramide-3 (C26) + mannose-(1D-myo-inositol 1-phosphate)2  (endoplasmic reticulum)
   Genes: Hanpo2_11046
   Note: Included by getModelFromHomology

29. IPS phospholipase C, EC 3.1.4.-
   H2O + inositol phosphomannosylinositol phosphoceramide D (C24) => ceramide-4 (C24) + mannose-(1D-myo-inositol 1-phosphate)2  (endoplasmic reticulum)
   Genes: Hanpo2_11046
   Note: Included by getModelFromHomology

30. IPS phospholipase C, EC 3.1.4.-
   H2O + inositol phosphomannosylinositol phosphoceramide D (C26) => ceramide-4 (C26) + mannose-(1D-myo-inositol 1-phosphate)2  (endoplasmic reticulum)
   Genes: Hanpo2_11046
   Note: Included by getModelFromHomology

31. IPS phospholipase C, EC 3.1.4.-
   H2O + inositol-P-ceramide A (C24) => 1D-myo-inositol 3-phosphate + ceramide-1 (C24)  (mitochondrion)
   Genes: Hanpo2_11046
   Note: Included by getModelFromHomology

32. IPS phospholipase C, EC 3.1.4.-
   H2O + inositol-P-ceramide A (C26) => 1D-myo-inositol 3-phosphate + ceramide-1 (C26)  (mitochondrion)
   Genes: Hanpo2_11046
   Note: Included by getModelFromHomology

33. IPS phospholipase C, EC 3.1.4.-
   H2O + inositol-P-ceramide B' (C24) => 1D-myo-inositol 3-phosphate + ceramide-2' (C24)  (mitochondrion)
   Genes: Hanpo2_11046
   Note: Included by getModelFromHomology

34. IPS phospholipase C, EC 3.1.4.-
   H2O + inositol-P-ceramide B' (C26) => 1D-myo-inositol 3-phosphate + ceramide-2' (C26)  (mitochondrion)
   Genes: Hanpo2_11046
   Note: Included by getModelFromHomology

35. IPS phospholipase C, EC 3.1.4.-
   H2O + inositol-P-ceramide B (C24) => 1D-myo-inositol 3-phosphate + ceramide-2 (C24)  (mitochondrion)
   Genes: Hanpo2_11046
   Note: Included by getModelFromHomology

36. IPS phospholipase C, EC 3.1.4.-
   H2O + inositol-P-ceramide B (C26) => 1D-myo-inositol 3-phosphate + ceramide-2 (C26)  (mitochondrion)
   Genes: Hanpo2_11046
   Note: Included by getModelFromHomology

37. IPS phospholipase C, EC 3.1.4.-
   H2O + inositol-P-ceramide C (C24) => 1D-myo-inositol 3-phosphate + ceramide-3 (C24)  (mitochondrion)
   Genes: Hanpo2_11046
   Note: Included by getModelFromHomology

38. IPS phospholipase C, EC 3.1.4.-
   H2O + inositol-P-ceramide C (C26) => 1D-myo-inositol 3-phosphate + ceramide-3 (C26)  (mitochondrion)
   Genes: Hanpo2_11046
   Note: Included by getModelFromHomology

39. IPS phospholipase C, EC 3.1.4.-
   H2O + inositol-P-ceramide D (C24) => 1D-myo-inositol 3-phosphate + ceramide-4 (C24)  (mitochondrion)
   Genes: Hanpo2_11046
   Note: Included by getModelFromHomology

40. IPS phospholipase C, EC 3.1.4.-
   H2O + inositol-P-ceramide D (C26) => 1D-myo-inositol 3-phosphate + ceramide-4 (C26)  (mitochondrion)
   Genes: Hanpo2_11046
   Note: Included by getModelFromHomology

41. IPS phospholipase C, EC 3.1.4.-
   H2O + mannosylinositol phosphorylceramide A (C24) => ceramide-1 (C24) + mannose-1D-myo-inositol 1-phosphate  (mitochondrion)
   Genes: Hanpo2_11046
   Note: Included by getModelFromHomology

42. IPS phospholipase C, EC 3.1.4.-
   H2O + mannosylinositol phosphorylceramide A (C26) => ceramide-1 (C26) + mannose-1D-myo-inositol 1-phosphate  (mitochondrion)
   Genes: Hanpo2_11046
   Note: Included by getModelFromHomology

43. IPS phospholipase C, EC 3.1.4.-
   H2O + mannosylinositol phosphorylceramide B' (C24) => ceramide-2' (C24) + mannose-1D-myo-inositol 1-phosphate  (mitochondrion)
   Genes: Hanpo2_11046
   Note: Included by getModelFromHomology

44. IPS phospholipase C, EC 3.1.4.-
   H2O + mannosylinositol phosphorylceramide B' (C26) => ceramide-2' (C26) + mannose-1D-myo-inositol 1-phosphate  (mitochondrion)
   Genes: Hanpo2_11046
   Note: Included by getModelFromHomology

45. IPS phospholipase C, EC 3.1.4.-
   H2O + mannosylinositol phosphorylceramide B (C24) => ceramide-2 (C24) + mannose-1D-myo-inositol 1-phosphate  (mitochondrion)
   Genes: Hanpo2_11046
   Note: Included by getModelFromHomology

46. IPS phospholipase C, EC 3.1.4.-
   H2O + mannosylinositol phosphorylceramide B (C26) => ceramide-2 (C26) + mannose-1D-myo-inositol 1-phosphate  (mitochondrion)
   Genes: Hanpo2_11046
   Note: Included by getModelFromHomology

47. IPS phospholipase C, EC 3.1.4.-
   H2O + mannosylinositol phosphorylceramide C (C24) => ceramide-3 (C24) + mannose-1D-myo-inositol 1-phosphate  (mitochondrion)
   Genes: Hanpo2_11046
   Note: Included by getModelFromHomology

48. IPS phospholipase C, EC 3.1.4.-
   H2O + mannosylinositol phosphorylceramide C (C26) => ceramide-3 (C26) + mannose-1D-myo-inositol 1-phosphate  (mitochondrion)
   Genes: Hanpo2_11046
   Note: Included by getModelFromHomology

49. IPS phospholipase C, EC 3.1.4.-
   H2O + mannosylinositol phosphorylceramide D (C24) => ceramide-4 (C24) + mannose-1D-myo-inositol 1-phosphate  (mitochondrion)
   Genes: Hanpo2_11046
   Note: Included by getModelFromHomology

50. IPS phospholipase C, EC 3.1.4.-
   H2O + mannosylinositol phosphorylceramide D (C26) => ceramide-4 (C26) + mannose-1D-myo-inositol 1-phosphate  (mitochondrion)
   Genes: Hanpo2_11046
   Note: Included by getModelFromHomology

51. IPS phospholipase C, EC 3.1.4.-
   H2O + inositol phosphomannosylinositol phosphoceramide A (C24) => ceramide-1 (C24) + mannose-(1D-myo-inositol 1-phosphate)2  (mitochondrion)
   Genes: Hanpo2_11046
   Note: Included by getModelFromHomology

52. IPS phospholipase C, EC 3.1.4.-
   H2O + inositol phosphomannosylinositol phosphoceramide A (C26) => ceramide-1 (C26) + mannose-(1D-myo-inositol 1-phosphate)2  (mitochondrion)
   Genes: Hanpo2_11046
   Note: Included by getModelFromHomology

53. IPS phospholipase C, EC 3.1.4.-
   H2O + inositol phosphomannosylinositol phosphoceramide B' (C24) => ceramide-2' (C24) + mannose-(1D-myo-inositol 1-phosphate)2  (mitochondrion)
   Genes: Hanpo2_11046
   Note: Included by getModelFromHomology

54. IPS phospholipase C, EC 3.1.4.-
   H2O + inositol phosphomannosylinositol phosphoceramide B' (C26) => ceramide-2' (C26) + mannose-(1D-myo-inositol 1-phosphate)2  (mitochondrion)
   Genes: Hanpo2_11046
   Note: Included by getModelFromHomology

55. IPS phospholipase C, EC 3.1.4.-
   H2O + inositol phosphomannosylinositol phosphoceramide B (C24) => ceramide-2 (C24) + mannose-(1D-myo-inositol 1-phosphate)2  (mitochondrion)
   Genes: Hanpo2_11046
   Note: Included by getModelFromHomology

56. IPS phospholipase C, EC 3.1.4.-
   H2O + inositol phosphomannosylinositol phosphoceramide B (C26) => ceramide-2 (C26) + mannose-(1D-myo-inositol 1-phosphate)2  (mitochondrion)
   Genes: Hanpo2_11046
   Note: Included by getModelFromHomology

57. IPS phospholipase C, EC 3.1.4.-
   H2O + inositol phosphomannosylinositol phosphoceramide C (C24) => ceramide-3 (C24) + mannose-(1D-myo-inositol 1-phosphate)2  (mitochondrion)
   Genes: Hanpo2_11046
   Note: Included by getModelFromHomology

58. IPS phospholipase C, EC 3.1.4.-
   H2O + inositol phosphomannosylinositol phosphoceramide C (C26) => ceramide-3 (C26) + mannose-(1D-myo-inositol 1-phosphate)2  (mitochondrion)
   Genes: Hanpo2_11046
   Note: Included by getModelFromHomology

59. IPS phospholipase C, EC 3.1.4.-
   H2O + inositol phosphomannosylinositol phosphoceramide D (C24) => ceramide-4 (C24) + mannose-(1D-myo-inositol 1-phosphate)2  (mitochondrion)
   Genes: Hanpo2_11046
   Note: Included by getModelFromHomology

60. IPS phospholipase C, EC 3.1.4.-
   H2O + inositol phosphomannosylinositol phosphoceramide D (C26) => ceramide-4 (C26) + mannose-(1D-myo-inositol 1-phosphate)2  (mitochondrion)
   Genes: Hanpo2_11046
   Note: Included by getModelFromHomology

61. IPS phospholipase C, EC 3.1.4.-
   H2O + inositol-P-ceramide A (C24) => 1D-myo-inositol 1-phosphate + ceramide-1 (C24)  (endoplasmic reticulum)
   Genes: Hanpo2_11046
   Note: Included by getModelFromHomology

62. IPS phospholipase C, EC 3.1.4.-
   H2O + inositol-P-ceramide A (C26) => 1D-myo-inositol 1-phosphate + ceramide-1 (C26)  (endoplasmic reticulum)
   Genes: Hanpo2_11046
   Note: Included by getModelFromHomology

63. IPS phospholipase C, EC 3.1.4.-
   H2O + inositol-P-ceramide B' (C24) => 1D-myo-inositol 1-phosphate + ceramide-2' (C24)  (endoplasmic reticulum)
   Genes: Hanpo2_11046
   Note: Included by getModelFromHomology

64. IPS phospholipase C, EC 3.1.4.-
   H2O + inositol-P-ceramide B' (C26) => 1D-myo-inositol 1-phosphate + ceramide-2' (C26)  (endoplasmic reticulum)
   Genes: Hanpo2_11046
   Note: Included by getModelFromHomology

65. IPS phospholipase C, EC 3.1.4.-
   H2O + inositol-P-ceramide B (C24) => 1D-myo-inositol 1-phosphate + ceramide-2 (C24)  (endoplasmic reticulum)
   Genes: Hanpo2_11046
   Note: Included by getModelFromHomology

66. IPS phospholipase C, EC 3.1.4.-
   H2O + inositol-P-ceramide B (C26) => 1D-myo-inositol 1-phosphate + ceramide-2 (C26)  (endoplasmic reticulum)
   Genes: Hanpo2_11046
   Note: Included by getModelFromHomology

67. IPS phospholipase C, EC 3.1.4.-
   H2O + inositol-P-ceramide C (C24) => 1D-myo-inositol 1-phosphate + ceramide-3 (C24)  (endoplasmic reticulum)
   Genes: Hanpo2_11046
   Note: Included by getModelFromHomology

68. IPS phospholipase C, EC 3.1.4.-
   H2O + inositol-P-ceramide C (C26) => 1D-myo-inositol 1-phosphate + ceramide-3 (C26)  (endoplasmic reticulum)
   Genes: Hanpo2_11046
   Note: Included by getModelFromHomology

69. IPS phospholipase C, EC 3.1.4.-
   H2O + inositol-P-ceramide D (C24) => 1D-myo-inositol 1-phosphate + ceramide-4 (C24)  (endoplasmic reticulum)
   Genes: Hanpo2_11046
   Note: Included by getModelFromHomology

70. IPS phospholipase C, EC 3.1.4.-
   H2O + inositol-P-ceramide D (C26) => 1D-myo-inositol 1-phosphate + ceramide-4 (C26)  (endoplasmic reticulum)
   Genes: Hanpo2_11046
   Note: Included by getModelFromHomology

71. serine palmitotransferase, EC 2.3.1.50
   L-serine + palmitoyl-CoA => 3-ketosphinganine + CO2 + CoA  (endoplasmic reticulum)
   Genes: Hanpo2_16570 and Hanpo2_74426
   Note: Included by getModelFromHomology

72. 3-dehydrosphinganine reductase, EC 1.1.1.102
   3-ketosphinganine + 2 H+ + NADPH => NADP(+) + sphinganine  (endoplasmic reticulum)
   Genes: Hanpo2_97665
   Note: Included by getModelFromHomology

73. phytosphingosine synthesis, EC 1.-.-.-
   H+ + NADPH + oxygen + sphinganine => H2O + NADP(+) + phytosphingosine  (endoplasmic reticulum)
   Genes: Hanpo2_16052
   Note: Included by getModelFromHomology

74. sphingolipid long chain base kinase (sphinganine), EC 2.7.1.91
   ATP + sphinganine => ADP + H+ + sphinganine 1-phosphate  (endoplasmic reticulum)
   Genes: Hanpo2_90970 or Hanpo2_90970
   Note: Included by getModelFromHomology

75. sphinganine phosphate lyase, EC 4.1.2.27
   sphinganine 1-phosphate => hexadecanal + O-phosphoethanolamine  (endoplasmic reticulum)
   Genes: Hanpo2_95083
   Note: Included by getModelFromHomology

76. sphingoid base-phosphate phosphatase (sphinganine 1-phosphatase), EC 3.1.3.-
   H2O + sphinganine 1-phosphate => phosphate + sphinganine  (endoplasmic reticulum)
   Genes: Hanpo2_76440 or Hanpo2_76440
   Note: Included by getModelFromHomology

Genes: Hanpo2_97665, Hanpo2_16052, Hanpo2_16270, Hanpo2_99603, Hanpo2_11046, Hanpo2_95083, Hanpo2_16570, Hanpo2_74426, Hanpo2_76440, Hanpo2_90970